Ribosome biogenesis in eukaryotes - Pseudomonas agarici
KEGG pathway pagb03008
Organism: Pseudomonas agarici (Prokaryotes > Bacteria > other Gammaproteobacteria > Pseudomonas)
Projected from a reference pathway through KEGG orthologs, so not all of it need apply to this organism.
Only part of this genome's gene assignments is listed here.
Class: Genetic Information Processing > Translation

Ribosomes are the cellular factories responsible for making proteins. In eukaryotes, ribosome biogenesis involves the production and correct assembly of four rRNAs and about 80 ribosomal proteins. It requires hundreds of factors not present in the mature particle. In the absence of these proteins, ribosome biogenesis is stalled and cell growth is terminated even under optimal growth conditions. The primary pre-rRNA transcript is assembled into the 90S pre-ribosome, which contains both 40S and 60S assembly factors. Within this complex, the pre-rRNA is cleaved. pre-60S ribosomes are subjected to several sequential processing steps in the nucleoplasm involving numerous assembly intermediates before it is exported to the cytoplasm and matured into the 60S ribosomal subunit. The pre-40S ribosome is matured to the small ribosomal subunit in the cytoplasm by cleavage.

Genes:
rnc (AWM79_03750): ribonuclease III [K03685; EC 3.1.26.3]
